L-rhamnose degradation in Vagococcus carniphilus

Class: Carbohydrate degradation. Proteins placed by automatic annotation (unreviewed entries).

Sub-pathway: glycerone phosphate from L-rhamnose
Step 3 of 3: rhamnulose-1-phosphate aldolase (EC 4.1.2.19). Genes: rhaD (CBF28_03975, A0A430B785)
  L-rhamnulose 1-phosphate = (S)-lactaldehyde + dihydroxyacetone phosphate [RHEA:19689]
